Organism: Dorcoceras hygrometricum
Source: PlantRegMap
Method: promoter motif matches that lie in conserved elements or pass the FunTFBS conservation filter

Targets with a functional binding site (FunTFBS) (5):
F511_07069, F511_10468, F511_13828, F511_15964, F511_41376

Targets with a motif in a conserved element (24):
F511_03322 F511_03327 F511_03719 F511_06774 F511_06831 F511_06949 F511_07659 F511_08552 F511_10473 F511_14201 F511_14481 F511_16198 F511_18965 F511_24204 F511_27093 F511_29417 F511_30204 F511_35173 F511_35985 F511_36582 F511_38332 F511_39405 F511_41281 F511_41627

Regulon: F511_10532 targets
